Organism: Sclerotinia trifoliorum. Proteins placed by automatic annotation (unreviewed entries).

Member: 2-methoxy-6-polyprenyl-1,4-benzoquinol methylase (EC 2.1.1.201). Genes: COQ5 (SCLTRI_LOCUS9090, A0A8H2ZRU9)
  a 2-methoxy-6-(all-trans-polyprenyl)benzene-1,4-diol + S-adenosyl-L-methionine = a 5-methoxy-2-methyl-3-(all-trans-polyprenyl)benzene-1,4-diol + S-adenosyl-L-homocysteine + H(+) [RHEA:28286]
Member: 3-demethylubiquinol 3-O-methyltransferase (EC 2.1.1.64); polyprenyldihydroxybenzoate methyltransferase (EC 2.1.1.114). Genes: COQ3 (SCLTRI_LOCUS3712, A0A8H2ZP18)
  a 3-demethylubiquinol + S-adenosyl-L-methionine = a ubiquinol + S-adenosyl-L-homocysteine + H(+) [RHEA:44380]
  a 3-demethylubiquinone + S-adenosyl-L-methionine = a ubiquinone + S-adenosyl-L-homocysteine [RHEA:81215]
  a 3,4-dihydroxy-5-(all-trans-polyprenyl)benzoate + S-adenosyl-L-methionine = a 4-hydroxy-3-methoxy-5-(all-trans-polyprenyl)benzoate + S-adenosyl-L-homocysteine + H(+) [RHEA:44452]
Member: 4-hydroxybenzoate polyprenyltransferase (EC 2.5.1.39). Genes: SCLTRI_LOCUS2296 (A0A8H2VQL9)
  an all-trans-polyprenyl diphosphate + 4-hydroxybenzoate = a 4-hydroxy-3-(all-trans-polyprenyl)benzoate + diphosphate [RHEA:44504]
Member: 3-demethoxyubiquinol 3-hydroxylase (EC 1.14.99.60). Genes: COQ7 (SCLTRI_LOCUS4510, A0A8H2VTZ3)
  a 5-methoxy-2-methyl-3-(all-trans-polyprenyl)benzene-1,4-diol + AH2 + O2 = a 3-demethylubiquinol + A + H2O [RHEA:50908]
Member: 4-hydroxy-3-methoxy-5-polyprenylbenzoate decarboxylase (EC 4.1.1.130). Genes: COQ4 (SCLTRI_LOCUS7596, A0A8H2W174)
  a 4-hydroxy-3-methoxy-5-(all-trans-polyprenyl)benzoate + H(+) = a 2-methoxy-6-(all-trans-polyprenyl)phenol + CO2 [RHEA:81179]
Member: 2-methoxy-6-polyprenylphenol 4-hydroxylase (EC 1.14.15.46); 4-hydroxy-3-polyprenylbenzoate 5-hydroxylase (EC 1.14.15.45). Genes: COQ6 (SCLTRI_LOCUS9980, A0A8H2W682)
  a 2-methoxy-6-(all-trans-polyprenyl)phenol + 2 reduced [2Fe-2S]-[ferredoxin] + O2 + 2 H(+) = a 2-methoxy-6-(all-trans-polyprenyl)benzene-1,4-diol + 2 oxidized [2Fe-2S]-[ferredoxin] + H2O [RHEA:81183]
  a 4-hydroxy-3-(all-trans-polyprenyl)benzoate + 2 reduced [2Fe-2S]-[ferredoxin] + O2 + 2 H(+) = a 3,4-dihydroxy-5-(all-trans-polyprenyl)benzoate + 2 oxidized [2Fe-2S]-[ferredoxin] + H2O [RHEA:81195]
Other members. Genes: SCLTRI_LOCUS2829 (A0A8H2VQM6)

Pathway: ubiquinone biosynthesis (cofactor biosynthesis) in Sclerotinia trifoliorum.
